AGORA2 Corynebacterium kroppenstedtii DNF00591: Peptide metabolism
Organism: Corynebacterium kroppenstedtii DNF00591
18 reactions and 4 genes.

1. Hydrolysis of L-alanyl-L-aspartate (ALAASP1c), EC 3.4.11.23
   L-alanyl-L-aspartate + H2O <-> L-alanine + L-aspartate  (cytosol)
   Genes: (Corynebacterium_kroppenstedtii_DNF00591__.RAST.CDS.301 or Corynebacterium_kroppenstedtii_DNF00591__.RAST.CDS.2220) or Corynebacterium_kroppenstedtii_DNF00591__.RAST.CDS.465 or Corynebacterium_kroppenstedtii_DNF00591__.RAST.CDS.71

2. Hydrolysis of L-alanyl-L-glutamine (ALAGLN1c), EC 3.4.11.23
   L-alanyl-L-glutamine + H2O <-> L-alanine + L-glutamine  (cytosol)
   Genes: (Corynebacterium_kroppenstedtii_DNF00591__.RAST.CDS.2220 or Corynebacterium_kroppenstedtii_DNF00591__.RAST.CDS.301) or Corynebacterium_kroppenstedtii_DNF00591__.RAST.CDS.465 or Corynebacterium_kroppenstedtii_DNF00591__.RAST.CDS.71

3. Hydrolysis of L-alanyl-L-glutamate (ALAGLU1c), EC 3.4.11.23
   L-alanyl-L-glutamate + H2O <-> L-alanine + L-glutamate  (cytosol)
   Genes: (Corynebacterium_kroppenstedtii_DNF00591__.RAST.CDS.2220 or Corynebacterium_kroppenstedtii_DNF00591__.RAST.CDS.301) or Corynebacterium_kroppenstedtii_DNF00591__.RAST.CDS.465 or Corynebacterium_kroppenstedtii_DNF00591__.RAST.CDS.71

4. Hydrolysis of L-alanylglycine (ALAGLY1c), EC 3.4.11.23
   L-alanylglycine + H2O <-> L-alanine + Glycine  (cytosol)
   Genes: (Corynebacterium_kroppenstedtii_DNF00591__.RAST.CDS.2220 or Corynebacterium_kroppenstedtii_DNF00591__.RAST.CDS.301) or Corynebacterium_kroppenstedtii_DNF00591__.RAST.CDS.465 or Corynebacterium_kroppenstedtii_DNF00591__.RAST.CDS.71

5. Hydrolysis of L-alanyl-L-histidine (ALAHIS1c), EC 3.4.11.23
   L-alanyl-L-histidine + H2O <-> L-alanine + L-histidine  (cytosol)
   Genes: (Corynebacterium_kroppenstedtii_DNF00591__.RAST.CDS.301 or Corynebacterium_kroppenstedtii_DNF00591__.RAST.CDS.2220) or Corynebacterium_kroppenstedtii_DNF00591__.RAST.CDS.465 or Corynebacterium_kroppenstedtii_DNF00591__.RAST.CDS.71

6. Hydrolysis of L-alanyl-L-leucine (ALALEU1c), EC 3.4.11.23
   L-alanyl-L-leucine + H2O <-> L-alanine + L-leucine  (cytosol)
   Genes: (Corynebacterium_kroppenstedtii_DNF00591__.RAST.CDS.2220 or Corynebacterium_kroppenstedtii_DNF00591__.RAST.CDS.301) or Corynebacterium_kroppenstedtii_DNF00591__.RAST.CDS.465 or Corynebacterium_kroppenstedtii_DNF00591__.RAST.CDS.71

7. Hydrolysis of L-alanyl-L-threonine (ALATHR1c), EC 3.4.11.23
   L-alanyl-L-threonine + H2O <-> L-alanine + L-threonine  (cytosol)
   Genes: (Corynebacterium_kroppenstedtii_DNF00591__.RAST.CDS.301 or Corynebacterium_kroppenstedtii_DNF00591__.RAST.CDS.2220) or Corynebacterium_kroppenstedtii_DNF00591__.RAST.CDS.465 or Corynebacterium_kroppenstedtii_DNF00591__.RAST.CDS.71

8. Hydrolysis of L-methionyl-L-alanine (METALA1c), EC 3.4.11.23
   H2O + L-methionyl-L-alanine <-> L-alanine + L-methionine  (cytosol)
   Genes: (Corynebacterium_kroppenstedtii_DNF00591__.RAST.CDS.2220 or Corynebacterium_kroppenstedtii_DNF00591__.RAST.CDS.301) or Corynebacterium_kroppenstedtii_DNF00591__.RAST.CDS.465 or Corynebacterium_kroppenstedtii_DNF00591__.RAST.CDS.71

9. Hydrolysis of Glycyl-L-methionine (GLYMET1c), EC 3.4.11.23
   Glycyl-L-methionine + H2O <-> Glycine + L-methionine  (cytosol)
   Genes: (Corynebacterium_kroppenstedtii_DNF00591__.RAST.CDS.2220 or Corynebacterium_kroppenstedtii_DNF00591__.RAST.CDS.301) or Corynebacterium_kroppenstedtii_DNF00591__.RAST.CDS.465 or Corynebacterium_kroppenstedtii_DNF00591__.RAST.CDS.71

10. Hydrolysis of Glycyl-L-asparagine (GLYASN1c), EC 3.4.11.23
   Glycyl-L-asparagine + H2O <-> L-asparagine + Glycine  (cytosol)
   Genes: (Corynebacterium_kroppenstedtii_DNF00591__.RAST.CDS.301 or Corynebacterium_kroppenstedtii_DNF00591__.RAST.CDS.2220) or Corynebacterium_kroppenstedtii_DNF00591__.RAST.CDS.465 or Corynebacterium_kroppenstedtii_DNF00591__.RAST.CDS.71

11. Hydrolysis of Glycyl-L-aspartate (GLYASP1c), EC 3.4.11.23
   Glycyl-L-aspartate + H2O <-> L-aspartate + Glycine  (cytosol)
   Genes: (Corynebacterium_kroppenstedtii_DNF00591__.RAST.CDS.301 or Corynebacterium_kroppenstedtii_DNF00591__.RAST.CDS.2220) or Corynebacterium_kroppenstedtii_DNF00591__.RAST.CDS.465 or Corynebacterium_kroppenstedtii_DNF00591__.RAST.CDS.71

12. Hydrolysis of Glycyl-L-glutamine (GLYGLN1c), EC 3.4.11.23
   Glycyl-L-glutamine + H2O <-> L-glutamine + Glycine  (cytosol)
   Genes: (Corynebacterium_kroppenstedtii_DNF00591__.RAST.CDS.2220 or Corynebacterium_kroppenstedtii_DNF00591__.RAST.CDS.301) or Corynebacterium_kroppenstedtii_DNF00591__.RAST.CDS.465 or Corynebacterium_kroppenstedtii_DNF00591__.RAST.CDS.71

13. Hydrolysis of Glycyl-L-glutamate (GLYGLU1c), EC 3.4.11.23
   Glycyl-L-glutamate + H2O <-> L-glutamate + Glycine  (cytosol)
   Genes: (Corynebacterium_kroppenstedtii_DNF00591__.RAST.CDS.301 or Corynebacterium_kroppenstedtii_DNF00591__.RAST.CDS.2220) or Corynebacterium_kroppenstedtii_DNF00591__.RAST.CDS.465 or Corynebacterium_kroppenstedtii_DNF00591__.RAST.CDS.71

14. Hydrolysis of Glycylleucine (GLYLEUHYDROc), EC 3.4.11.2
   Glycylleucine + H2O <-> Glycine + L-leucine  (cytosol)
   Genes: (Corynebacterium_kroppenstedtii_DNF00591__.RAST.CDS.2220 or Corynebacterium_kroppenstedtii_DNF00591__.RAST.CDS.301) or Corynebacterium_kroppenstedtii_DNF00591__.RAST.CDS.465 or Corynebacterium_kroppenstedtii_DNF00591__.RAST.CDS.71

15. Hydrolysis of Glycylphenylalanine (GLYPHEHYc), EC 3.4.11.2
   Glycylphenylalanine + H2O <-> Glycine + L-phenylalanine  (cytosol)
   Genes: (Corynebacterium_kroppenstedtii_DNF00591__.RAST.CDS.301 or Corynebacterium_kroppenstedtii_DNF00591__.RAST.CDS.2220) or Corynebacterium_kroppenstedtii_DNF00591__.RAST.CDS.465 or Corynebacterium_kroppenstedtii_DNF00591__.RAST.CDS.71

16. Hydrolysis of Prolylglycine (GLYPROPRO1c), EC 3.4.13.18
   Glycylproline + H2O <-> Glycine + L-proline  (cytosol)
   Genes: (Corynebacterium_kroppenstedtii_DNF00591__.RAST.CDS.301 or Corynebacterium_kroppenstedtii_DNF00591__.RAST.CDS.2220) or Corynebacterium_kroppenstedtii_DNF00591__.RAST.CDS.465 or Corynebacterium_kroppenstedtii_DNF00591__.RAST.CDS.71

17. Hydrolysis of Glycyl-L-tyrosine (GLYTYR1c), EC 3.4.11.23
   Glycyl-L-tyrosine + H2O <-> Glycine + L-tyrosine  (cytosol)
   Genes: (Corynebacterium_kroppenstedtii_DNF00591__.RAST.CDS.2220 or Corynebacterium_kroppenstedtii_DNF00591__.RAST.CDS.301) or Corynebacterium_kroppenstedtii_DNF00591__.RAST.CDS.465 or Corynebacterium_kroppenstedtii_DNF00591__.RAST.CDS.71

18. Gly-Cys aminopeptidase (AMPTASEGC)
   Gly-Cys + H2O -> L-cysteine + Glycine  (cytosol)
   Genes: (Corynebacterium_kroppenstedtii_DNF00591__.RAST.CDS.301 or Corynebacterium_kroppenstedtii_DNF00591__.RAST.CDS.2220) or Corynebacterium_kroppenstedtii_DNF00591__.RAST.CDS.465 or Corynebacterium_kroppenstedtii_DNF00591__.RAST.CDS.71

Genes: Corynebacterium_kroppenstedtii_DNF00591__.RAST.CDS.301, Corynebacterium_kroppenstedtii_DNF00591__.RAST.CDS.2220, Corynebacterium_kroppenstedtii_DNF00591__.RAST.CDS.465, Corynebacterium_kroppenstedtii_DNF00591__.RAST.CDS.71